Oxidative phosphorylation - Brevibacterium aurantiacum
KEGG pathway blin00190
Organism: Brevibacterium aurantiacum (Prokaryotes > Bacteria > Actinomycetota > Brevibacterium)
Derived from the reference map by orthology, which does not show that the pathway is active here.
Class: Metabolism > Energy metabolism

## Reactions
- Succinate + Quinone => Fumarate + Hydroquinone. Quinone + Succinate <=> Hydroquinone + Fumarate (R02164, EC 1.3.5.1). Catalysed by succinate dehydrogenase flavoprotein subunit: BLSMQ_0466, BLSMQ_2851; succinate dehydrogenase iron-sulfur subunit: BLSMQ_2852; succinate dehydrogenase cytochrome b subunit: BLSMQ_2849; succinate dehydrogenase membrane anchor subunit: BLSMQ_2850.

## Other genes on the map
- BLSMQ_1320: NADH dehydrogenase [K03885; EC 1.6.5.9]
- BLSMQ_1982: Ubiquinol-cytochrome C reductase iron-sulfur subunit [K03890; EC 7.1.1.8]
- BLSMQ_1981: Ubiquinol--cytochrome c reductase, cytochrome B subunit [K03891; EC 7.1.1.8]
- BLSMQ_1983: ubiquinol cytochrome C oxidoreductase, cytochrome C1 subunit [K03889; EC 7.1.1.8]
- BLSMQ_2145: Heme O synthase, protoheme IX farnesyltransferase COX10-CtaB [K02257; EC 2.5.1.141]
- BLSMQ_1979: putative cytochrome c oxidase polypeptide IV [K27109; EC 7.1.1.9]
- BLSMQ_1984: Cytochrome c oxidase polypeptide III [K02276; EC 7.1.1.9]
- BLSMQ_1978: Cytochrome c oxidase polypeptide I [K02274; EC 7.1.1.9]
- BLSMQ_1977: Cytochrome c oxidase polypeptide II [K02275; EC 7.1.1.9]
- BLSMQ_2143: Cytochrome oxidase assembly protein [K02259; EC 1.17.99.9]
- BLSMQ_2320: Cytochrome d ubiquinol oxidase subunit I [K00425; EC 7.1.1.7]
- BLSMQ_2319: Cytochrome d ubiquinol oxidase subunit II [K00426; EC 7.1.1.7]
- BLSMQ_1760: ATP synthase alpha chain [K02111; EC 7.1.2.2, 7.2.2.1]
- BLSMQ_1762: ATP synthase beta chain [K02112; EC 7.1.2.2, 7.2.2.1]
- BLSMQ_1761: ATP synthase gamma chain [K02115]
- BLSMQ_1759: ATP synthase delta chain [K02113]
- BLSMQ_1763: ATP synthase epsilon chain [K02114]
- BLSMQ_1756: ATP synthase F0 sector subunit a [K02108]
- BLSMQ_1758: ATP synthase F0 sector subunit b [K02109]
- BLSMQ_1757: ATP synthase F0 sector subunit c [K02110]
- BLSMQ_0992: Inorganic pyrophosphatase [K01507; EC 3.6.1.1]
- BLSMQ_3336: Polyphosphate kinase [K00937; EC 2.7.4.1]
- BLSMQ_1327: Polyphosphate kinase 2 [K22468; EC 2.7.4.34]

## Modules complete in this genome
- Succinate dehydrogenase, prokaryotes (M00149)
- Cytochrome bc1 complex respiratory unit (M00151)
- Cytochrome c oxidase, prokaryotes (M00155)
- F-type ATPase, prokaryotes and chloroplasts (M00157)
